A KEGG organism pathway
Organism: Micrococcus lylae (Prokaryotes > Bacteria > Actinomycetota > Micrococcus)
Derived from the reference map by orthology, which does not show that the pathway is active here.
Only part of this genome's gene assignments is listed here.

Reaction sequence 1
(1) Pantothenate => D-4'-Phosphopantothenate. ATP + Pantothenate <=> ADP + D-4'-Phosphopantothenate (R03018, EC 2.7.1.33). Catalysed by type I pantothenate kinase: coaA (CJ228_005985).
(2) D-4'-Phosphopantothenate => (R)-4'-Phosphopantothenoyl-L-cysteine. CTP + D-4'-Phosphopantothenate + L-Cysteine <=> CMP + Diphosphate + (R)-4'-Phosphopantothenoyl-L-cysteine (R04231, EC 6.3.2.5). Catalysed by phosphopantothenoylcysteine decarboxylase / phosphopantothenate---cysteine ligase: CJ228_004000.
(3) (R)-4'-Phosphopantothenoyl-L-cysteine => Pantetheine 4'-phosphate. (R)-4'-Phosphopantothenoyl-L-cysteine <=> Pantetheine 4'-phosphate + CO2 (R03269, EC 4.1.1.36). Catalysed by phosphopantothenoylcysteine decarboxylase / phosphopantothenate---cysteine ligase: CJ228_004000.
(4) Pantetheine 4'-phosphate <=> Dephospho-CoA. ATP + Pantetheine 4'-phosphate <=> Diphosphate + Dephospho-CoA (R03035, EC 2.7.7.3). Catalysed by pantetheine-phosphate adenylyltransferase: coaD (CJ228_002360).
(5) Dephospho-CoA => CoA. ATP + Dephospho-CoA <=> ADP + CoA (R00130, EC 2.7.1.24). Catalysed by dephospho-CoA kinase: coaE (CJ228_003305).

Reaction sequence 2 (genes listed for only part of it)
(1) L-Valine <=> 3-Methyl-2-oxobutanoic acid. L-Valine + 2-Oxoglutarate <=> 3-Methyl-2-oxobutanoic acid + L-Glutamate (R01214, EC 2.6.1.42). Catalysed by branched-chain amino acid aminotransferase: CJ228_002235.
(2) 3-Methyl-2-oxobutanoic acid => 2-Dehydropantoate. 5,10-Methylenetetrahydrofolate + 3-Methyl-2-oxobutanoic acid + H2O <=> Tetrahydrofolate + 2-Dehydropantoate (R01226, EC 2.1.2.11). Catalysed by 3-methyl-2-oxobutanoate hydroxymethyltransferase: panB (CJ228_004510).
(3) 2-Dehydropantoate <=> (R)-Pantoate. Reaction R02472.
(4) New starting compound: L-Aspartate => beta-Alanine. L-Aspartate <=> beta-Alanine + CO2 (R00489, EC 4.1.1.11). Catalysed by aspartate 1-decarboxylase: CJ228_007845.
(5) (R)-Pantoate + beta-Alanine => Pantothenate. ATP + (R)-Pantoate + beta-Alanine <=> AMP + Diphosphate + Pantothenate (R02473, EC 6.3.2.1). Catalysed by pantoate--beta-alanine ligase: panC (CJ228_010025).

Further reactions
- CoA + Apo-[acyl-carrier protein] => Acyl-carrier protein + Adenosine 3',5'-bisphosphate. CoA + Apo-[acyl-carrier protein] <=> Adenosine 3',5'-bisphosphate + Acyl-carrier protein (R01625, EC 2.7.8.7). Catalysed by holo-[acyl-carrier protein] synthase: CJ228_005960.
- Pyruvate => (S)-2-Acetolactate. (S)-2-Acetolactate + CO2 <=> 2 Pyruvate (R00226, EC 2.2.1.6). Catalysed by acetolactate synthase I/II/III large subunit: CJ228_002205, CJ228_008365, CJ228_011840; acetolactate synthase I/III small subunit: ilvN (CJ228_002210).
- (S)-2-Acetolactate => (R)-2,3-Dihydroxy-3-methylbutanoate. (R)-2,3-Dihydroxy-3-methylbutanoate + NADP+ <=> (S)-2-Acetolactate + NADPH + H+ (R04439, EC 1.1.1.86). Catalysed by ketol-acid reductoisomerase: ilvC (CJ228_002215).
- (R)-2,3-Dihydroxy-3-methylbutanoate => 3-Methyl-2-oxobutanoic acid. (R)-2,3-Dihydroxy-3-methylbutanoate <=> 3-Methyl-2-oxobutanoic acid + H2O (R04441, EC 4.2.1.9). Catalysed by dihydroxy-acid dehydratase: ilvD (CJ228_002195).
- Pantetheine => Pantetheine 4'-phosphate. ATP + Pantetheine <=> ADP + Pantetheine 4'-phosphate (R02971, EC 2.7.1.33). Catalysed by type I pantothenate kinase: coaA.
- N-((R)-Pantothenoyl)-L-cysteine => (R)-4'-Phosphopantothenoyl-L-cysteine. ATP + N-((R)-Pantothenoyl)-L-cysteine <=> ADP + (R)-4'-Phosphopantothenoyl-L-cysteine (R04391, EC 2.7.1.33). Catalysed by type I pantothenate kinase: coaA.

The pathway described above: Pantothenate and CoA biosynthesis - Micrococcus lylae
KEGG pathway mly00770
Class: Metabolism > Metabolism of cofactors and vitamins

Modules complete in this genome
- Valine/isoleucine biosynthesis, pyruvate => valine / 2-oxobutanoate => isoleucine (M00019)
- Coenzyme A biosynthesis, pantothenate => CoA (M00120)
